Organism: Physcomitrium patens
Source: MapMan bin assignment (PLAZA 5.0)

Components (13):
- LOC112280291 (putative cellulose synthase A catalytic subunit 3 [UDP-forming])
- Pp3c15_7120
- LOC112286966 (putative cellulose synthase A catalytic subunit 5 [UDP-forming])
- LOC112281098 (endoglucanase 25)
- LOC112285287 (endoglucanase 25)
- LOC112286893 (cellulose synthase A catalytic subunit 7 [UDP-forming])
- LOC112286610 (putative cellulose synthase A catalytic subunit 5 [UDP-forming])
- LOC112276250 (putative cellulose synthase A catalytic subunit 3 [UDP-forming])
- LOC112292510 (cellulose synthase A catalytic subunit 7 [UDP-forming])
- LOC112285828 (putative cellulose synthase A catalytic subunit 3 [UDP-forming])
- LOC112282068 (endoglucanase 25)
- LOC112293326 (endoglucanase 25)
- LOC112280585 (endoglucanase 25)

Assembly (2):
LOC112291677, LOC112294092

Trafficking (2):
- LOC112280781 (protein SHOU4)
- LOC112284881 (protein unc-13 homolog)

Microtubule-dependent insertion (9):
LOC112274783, LOC112295748, LOC112284106, LOC112295189, LOC112282591, LOC112295691, LOC112294942, LOC112287842, LOC112295704

MapMan bin: Cell wall organisation > cellulose > cellulose synthase complex (CSC)
Identifier: 21.1.1
Parent bin: Cell wall organisation > cellulose
Child terms with annotated genes: Cell wall organisation > cellulose > cellulose synthase complex (CSC) > CSC components (13); Cell wall organisation > cellulose > cellulose synthase complex (CSC) > CSC assembly (2); Cell wall organisation > cellulose > cellulose synthase complex (CSC) > CSC trafficking (2); Cell wall organisation > cellulose > cellulose synthase complex (CSC) > microtubule-dependent CSC insertion (9)
